One subsystem of AGORA2 Staphylococcus lugdunensis ACS 027 V Sch2, a genome-scale metabolic model of Staphylococcus lugdunensis ACS 027 V Sch2, version 2.01: 11 reactions and 18 genes.

1. D-Arabinonate hydro-lyase
   D-Arabinonate ⇌ 2-Dehydro-3-deoxy-D-xylonate + H2O  (cytosol)
   Genes: WP_002478731.1

2. L-arabinitol:NADP oxidoreductase, EC 1.1.1.21
   L-arabinitol + NADP+ ⇌ L-arabinose + H+ + NADPH  (cytosol)
   Genes: HMPREF9308_RS00950 or HMPREF9308_RS11120

3. L-arabinose isomerase, EC 5.3.1.4
   L-arabinose ⇌ L-Ribulose  (cytosol)
   Genes: WP_002479029.1 or WP_002478936.1 or HMPREF9308_RS08670

4. 2-dehydro-3-deoxygluconokinase, EC 2.7.1.178, 2.7.1.45
   2-Dehydro-3-deoxy-D-gluconate + ATP → 2-Dehydro-3-deoxy-D-gluconate 6-phosphate + ADP + H+  (cytosol)
   Genes: HMPREF9308_RS09185 or HMPREF9308_RS08220

5. D ribose aldose ketose isomerase
   D-ribose ⇌ D-ribulose  (cytosol)
   Genes: HMPREF9308_RS02515 or WP_002478195.1

6. L-Galactono-1,4-lactone:oxygen 3-oxidoreductase
   L-Galactono-1,4-lactone + O2 ⇌ L-ascorbate + Hydrogen peroxide + H+  (cytosol)
   Genes: WP_002477995.1

7. D-Galactono-1,4-lactone hydroxyacylhydrolase
   gamma-D-Galactonolactone + H2O ⇌ D-Galactonate + H+  (cytosol)
   Genes: pth

8. ATP:D-galacturonate 1-phosphotransferase
   ATP + D-Galacturonate ⇌ ADP + D-Galacturonate 1-phosphate  (cytosol)
   Genes: udk

9. L-ribulose-5-phosphate 3-epimerase, EC 5.1.3.22, 5.-.-.-
   L-Ribulose 5-phosphate ⇌ L-Xylulose 5-phosphate  (cytosol)
   Genes: 883164.3.681_38.peg

10. L-ribulose-phosphate 4-epimerase, EC 5.1.3.4
   L-Ribulose 5-phosphate ⇌ D-xylulose 5-phosphate(2-)  (cytosol)
   Genes: AL499_RS02025 or HMPREF9308_RS02820

11. xylose isomerase, EC 5.3.1.5
   aldehydo-D-xylose ⇌ D-xylulose  (cytosol)
   Genes: HMPREF9308_RS04615 or WP_002478438.1

Genes: WP_002478731.1, HMPREF9308_RS00950, HMPREF9308_RS11120, WP_002479029.1, WP_002478936.1, HMPREF9308_RS08670, HMPREF9308_RS09185, HMPREF9308_RS08220, HMPREF9308_RS02515, WP_002478195.1, WP_002477995.1, pth, udk, 883164.3.681_38.peg, AL499_RS02025, HMPREF9308_RS02820, HMPREF9308_RS04615, WP_002478438.1

Subsystem: Pentose and glucuronate interconversions